L-proline biosynthesis in Pseudaminobacter salicylatoxidans

Class: Amino-acid biosynthesis. Proteins placed by automatic annotation (unreviewed entries).

Sub-pathway: L-glutamate 5-semialdehyde from L-glutamate
Step 1 of 2: glutamate 5-kinase (EC 2.7.2.11). Genes: proB (C7441_104265, A0A316CAB5)
  L-glutamate + ATP = L-glutamyl 5-phosphate + ADP [RHEA:14877]
Step 2 of 2: glutamate-5-semialdehyde dehydrogenase (EC 1.2.1.41). Genes: proA (C7441_104264, A0A316C7E5)
  L-glutamate 5-semialdehyde + phosphate + NADP(+) = L-glutamyl 5-phosphate + NADPH + H(+) [RHEA:19541]

Sub-pathway: L-proline from L-glutamate 5-semialdehyde
Step 1 of 1: pyrroline-5-carboxylate reductase (EC 1.5.1.2). Genes: proC (C7441_101359, A0A316CAF5)
  L-proline + NAD(+) = (S)-1-pyrroline-5-carboxylate + NADH + 2 H(+) [RHEA:14105]
  L-proline + NADP(+) = (S)-1-pyrroline-5-carboxylate + NADPH + 2 H(+) [RHEA:14109]
Step 1 of 1: pyrroline-5-carboxylate reductase (EC 1.5.1.2). Genes: proC (C7441_114108, A0A316C0A2)
  L-proline + NADP(+) = (S)-1-pyrroline-5-carboxylate + NADPH + 2 H(+) [RHEA:14109]
  L-proline + NAD(+) = (S)-1-pyrroline-5-carboxylate + NADH + 2 H(+) [RHEA:14105]
